Organism: Vreelandella aquamarina. Proteins placed by automatic annotation (unreviewed entries).

Member: long-chain-acyl-CoA dehydrogenase (EC 1.3.8.8); medium-chain acyl-CoA dehydrogenase (EC 1.3.8.7). Genes: fadE (HMEPL2_03380, A0A6F8XA65)
  a long-chain 2,3-saturated fatty acyl-CoA + oxidized [electron-transfer flavoprotein] + H(+) = a long-chain (2E)-enoyl-CoA + reduced [electron-transfer flavoprotein] [RHEA:17721]
  a medium-chain 2,3-saturated fatty acyl-CoA + oxidized [electron-transfer flavoprotein] + H(+) = a medium-chain (2E)-enoyl-CoA + reduced [electron-transfer flavoprotein] [RHEA:14477]
Member: acetyl-CoA C-acyltransferase (EC 2.3.1.16). Genes: fadA (HMEPL2_00830, A0A1N6HHR0)
  an acyl-CoA + acetyl-CoA = a 3-oxoacyl-CoA + CoA [RHEA:21564]
Member: 3-hydroxyacyl-CoA dehydrogenase (EC 1.1.1.35). Genes: fadB (HMEPL2_00820, A0A6F8SU61), HMEPL2_38500 (A0A6F8XI73)
  a (3S)-3-hydroxyacyl-CoA + NAD(+) = a 3-oxoacyl-CoA + NADH + H(+) [RHEA:22432]

Pathway: fatty acid beta-oxidation (lipid metabolism) in Vreelandella aquamarina.
